Organism: Pseudoprevotella muciniphila E39, genome GCF_003265305.2 (Bacteroidota); 32 of 33 orthologous groups of one pathway present.

- RplB, Ribosomal protein L2 (COG0090): C7Y71_RS09480 (WP_111897459.1, 275 aa)
- RplC, Ribosomal protein L3 (COG0087): C7Y71_RS09465 (WP_111897456.1, 205 aa)
- RplD, Ribosomal protein L4 (COG0088): C7Y71_RS09470 (WP_111897457.1, 209 aa)
- RplE, Ribosomal protein L5 (COG0094): C7Y71_RS09525 (WP_111897468.1, 186 aa)
- RplF, Ribosomal protein L6P/L9E (COG0097): C7Y71_RS09540 (WP_111897471.1, 188 aa)
- RplI, Ribosomal protein L9 (COG0359): C7Y71_RS02630 (WP_111897692.1, 208 aa)
- RplJ, Ribosomal protein L10 (COG0244): C7Y71_RS09355 (WP_111898100.1, 173 aa)
- RplK, Ribosomal protein L11 (COG0080): C7Y71_RS09345 (WP_111898102.1, 145 aa)
- RplL, Ribosomal protein L7/L12 (COG0222): C7Y71_RS09360 (WP_111898099.1, 125 aa)
- RplM, Ribosomal protein L13 (COG0102): C7Y71_RS02860 (WP_111898656.1, 153 aa)
- RplN, Ribosomal protein L14 (COG0093): C7Y71_RS09515 (WP_111897466.1, 121 aa)
- RplO, Ribosomal protein L15 (COG0200): C7Y71_RS09560 (WP_111897475.1, 148 aa)
- RplP, Ribosomal protein L16/L10AE (COG0197): C7Y71_RS09500 (WP_111897463.1, 141 aa)
- RplQ, Ribosomal protein L17 (COG0203): C7Y71_RS09605 (WP_111897484.1, 196 aa)
- RplR, Ribosomal protein L18 (COG0256): C7Y71_RS09545 (WP_111897472.1, 114 aa)
- RplS, Ribosomal protein L19 (COG0335): C7Y71_RS05965 (WP_111899200.1, 122 aa)
- RplT, Ribosomal protein L20 (COG0292): C7Y71_RS03060 (WP_111898623.1, 115 aa)
- RplU, Ribosomal protein L21 (COG0261): C7Y71_RS05805 (WP_111899386.1, 105 aa)
- RplV, Ribosomal protein L22 (COG0091): C7Y71_RS09490 (WP_111897461.1, 133 aa)
- RplW, Ribosomal protein L23 (COG0089): C7Y71_RS09475 (WP_111897458.1, 97 aa)
- RplX, Ribosomal protein L24 (COG0198): C7Y71_RS09520 (WP_111897467.1, 106 aa)
- RplY, Ribosomal protein L25 (general stress protein Ctc) (COG1825): C7Y71_RS03920 (WP_111898418.1, 202 aa)
- RpmA, Ribosomal protein L27 (COG0211): C7Y71_RS05810 (WP_111899385.1, 87 aa)
- RpmB, Ribosomal protein L28 (COG0227): C7Y71_RS02680 (WP_111899371.1, 85 aa)
- RpmC, Ribosomal protein L29 (COG0255): C7Y71_RS09505 (WP_111897464.1, 65 aa)
- RpmD, Ribosomal protein L30/L7E (COG1841): C7Y71_RS09555 (WP_111897474.1, 58 aa)
- RpmE, Ribosomal protein L31 (COG0254): C7Y71_RS11490 (WP_111899147.1, 83 aa)
- RpmF, Ribosomal protein L32 (COG0333): C7Y71_RS02765 (WP_111899357.1, 61 aa)
- RpmG, Ribosomal protein L33 (COG0267): C7Y71_RS02685 (WP_111899342.1, 62 aa)
- RpmH, Ribosomal protein L34 (COG0230): C7Y71_RS10330 (WP_111897621.1, 52 aa)
- RpmI, Ribosomal protein L35 (COG0291): C7Y71_RS03065 (WP_111898622.1, 65 aa)
- RpmJ, Ribosomal protein L36 (COG0257): C7Y71_RS09580 (WP_111897479.1, 38 aa)
Not found in this genome: RplA (COG0081)

Pathway or system: Ribosome 50S subunit.
